Hexose metabolism in Pseudomonas orientalis

Class: Carbohydrate metabolism. Proteins placed by automatic annotation (unreviewed entries).

Member: aldose 1-epimerase (EC 5.1.3.3). Genes: SAMN04490197_0331 (A0A0R2ZXW3)
  alpha-D-glucose = beta-D-glucose [RHEA:10264]
